# Sick Sinus Syndrome 3

Organism: Mus musculus
Source: Rat Genome Database disease ontology annotations
Evidence codes: ISO sequence orthology

Genes annotated directly (1):
- Myh6 (myosin, heavy polypeptide 6, cardiac muscle, alpha): ISO from OMIM; ISO from ClinVar PMID:11815426

Identifier: DOID:9001215
Synonyms: SICK SINUS SYNDROME 3, SUSCEPTIBILITY TO; SSS3
Parent terms: is a sick sinus syndrome
